# Pentose and glucuronate interconversions - Xanthomonas perforans
KEGG pathway xpe00040
Organism: Xanthomonas perforans (Prokaryotes > Bacteria > other Gammaproteobacteria > Xanthomonas)
Genes are placed on KEGG's reference pathway by orthology. The organism may not use every step.
Class: Metabolism > Carbohydrate metabolism

Glucuronate degradation, glucuronate => pyruvate + glyceraldehyde-3P (module M00061, complete in this genome):
Step 1: D-Glucuronate <=> D-Fructuronate (R01482, EC 5.3.1.12). Catalysed by glucuronate isomerase: BJD13_17695.
Step 2: D-Fructuronate <=> D-Mannonate. D-Mannonate + NAD+ <=> D-Fructuronate + NADH + H+ (R02454, EC 1.1.1.57). Catalysed by fructuronate reductase: BJD13_17785.
Step 3: D-Mannonate <=> 2-Dehydro-3-deoxy-D-gluconate. D-Mannonate <=> 2-Dehydro-3-deoxy-D-gluconate + H2O (R05606, EC 4.2.1.8). Catalysed by mannonate dehydratase: BJD13_17800.
Step 4: 2-Dehydro-3-deoxy-D-gluconate <=> 2-Dehydro-3-deoxy-6-phospho-D-gluconate. ATP + 2-Dehydro-3-deoxy-D-gluconate <=> ADP + 2-Dehydro-3-deoxy-6-phospho-D-gluconate (R01541, EC 2.7.1.45). Catalysed by 2-dehydro-3-deoxygluconokinase: BJD13_16370.
Step 5: 2-Dehydro-3-deoxy-6-phospho-D-gluconate <=> Pyruvate + D-Glyceraldehyde 3-phosphate. 2-Dehydro-3-deoxy-6-phospho-D-gluconate <=> D-Glyceraldehyde 3-phosphate + Pyruvate (R05605, EC 4.1.2.14). Catalysed by 2-dehydro-3-deoxyphosphogluconate aldolase / (4S)-4-hydroxy-2-oxoglutarate aldolase: BJD13_05275.

Pectin degradation (module M00081, partly present):
Step 1: Pectin => Pectate. Pectin + n H2O <=> n Methanol + Pectate (R02362, EC 3.1.1.11). Catalysed by pectinesterase: BJD13_04550.
Step 2: Pectate => Digalacturonate. Pectate + H2O <=> Digalacturonate + Pectate (R02360, EC 3.2.1.15). Catalysed by polygalacturonase: BJD13_13395.
Step 3: Digalacturonate => D-Galacturonate. Reaction R07413. No gene is listed for this step.

Further reactions:
* UDP-glucose <=> UDP-glucuronate. UDP-glucose + H2O + 2 NAD+ <=> UDP-glucuronate + 2 NADH + 2 H+ (R00286, EC 1.1.1.22). Catalysed by UDPglucose 6-dehydrogenase: BJD13_08870, BJD13_21215.
* D-Xylulose <=> D-Xylulose 5-phosphate. ATP + D-Xylulose <=> ADP + D-Xylulose 5-phosphate (R01639, EC 2.7.1.17). Catalysed by xylulokinase: BJD13_17725, BJD13_07705.
* D-Glucose 1-phosphate => UDP-glucose. UTP + D-Glucose 1-phosphate <=> Diphosphate + UDP-glucose (R00289, EC 2.7.7.9). Catalysed by UTP--glucose-1-phosphate uridylyltransferase: BJD13_04945.
* D-Galacturonate <=> D-Tagaturonate (R01983, EC 5.3.1.12). Catalysed by glucuronate isomerase: BJD13_17695.
* 2,5-Dioxopentanoate => 2-Oxoglutarate. 2,5-Dioxopentanoate + NADP+ + H2O <=> 2-Oxoglutarate + NADPH + H+ (R00264, EC 1.2.1.26). Catalysed by 2,5-dioxopentanoate dehydrogenase: BJD13_03755.
* D-Xylose <=> D-Xylulose (R01432, EC 5.3.1.5). Catalysed by xylose isomerase: BJD13_07700, BJD13_17820.
* Pectate => D-Galacturonate. Pectate + H2O <=> D-Galacturonate + Pectate (R01982, EC 3.2.1.15). Catalysed by polygalacturonase: BJD13_13395.
* Pectate => 4-(4-Deoxy-alpha-D-gluc-4-enuronosyl)-D-galacturonate. Pectate <=> 4-(4-Deoxy-alpha-D-gluc-4-enuronosyl)-D-galacturonate + Pectate (R02361, EC 4.2.2.2). Catalysed by pectate lyase: BJD13_21325, BJD13_01705.
* 5-Dehydro-4-deoxy-D-glucuronate <=> (4S)-4,6-Dihydroxy-2,5-dioxohexanoate (R04383, EC 5.3.1.17). Catalysed by 4-deoxy-L-threo-5-hexosulose-uronate ketol-isomerase: BJD13_16230.
* 2-Dehydro-3-deoxy-D-gluconate <=> (4S)-4,6-Dihydroxy-2,5-dioxohexanoate. 2-Dehydro-3-deoxy-D-gluconate + NAD+ <=> (4S)-4,6-Dihydroxy-2,5-dioxohexanoate + NADH + H+ (R01542, EC 1.1.1.127). Catalysed by 2-dehydro-3-deoxy-D-gluconate 5-dehydrogenase: BJD13_16225.
* D-Ribulose 5-phosphate <=> D-Xylulose 5-phosphate (R01529, EC 5.1.3.1). Catalysed by ribulose-phosphate 3-epimerase: BJD13_14515.
* D-Ribulose 1-phosphate <=> Glycerone phosphate + Glycolaldehyde (R12696, EC 4.1.2.17). Catalysed by L-fuculose-phosphate aldolase: BJD13_17730.

Modules complete in this genome:
* Glucuronate degradation, glucuronate => pyruvate + glyceraldehyde-3P (M00061)
